Pentose phosphate pathway in Herbiconiux SALV-R1

Genome GCF_013113715.1 (Actinomycetota); 7 of 8 orthologous groups present.

- Zwf, Glucose-6-phosphate dehydrogenase (COG0364; EC 1.1.1.49): HL652_RS07860 (WP_171704819.1, 513 aa), HL652_RS12175 (WP_171705561.1, 461 aa)
  D-glucose 6-phosphate + NADP(+) = 6-phospho-D-glucono-1,5-lactone + NADPH + H(+)
- Pgl, 6-phosphogluconolactonase (COG0363; EC 3.1.1.31): HL652_RS01660 (WP_171703694.1, 262 aa), HL652_RS07870 (WP_171704821.1, 257 aa), HL652_RS14790 (WP_171706021.1, 254 aa), HL652_RS20465 (WP_171707013.1, 244 aa)
  6-phospho-D-glucono-1,5-lactone + H2O = 6-phospho-D-gluconate + H(+)
- Gnd, 6-phosphogluconate dehydrogenase (COG0362; EC 1.1.1.44): HL652_RS10520 (WP_171705275.1, 485 aa)
  6-phospho-D-gluconate + NADP(+) = D-ribulose 5-phosphate + CO2 + NADPH
- Rpe, Ribulose-5-phosphate 3-epimerase (COG0036; EC 5.1.3.1): HL652_RS15900 (WP_171706213.1, 220 aa)
  D-ribulose 5-phosphate = D-xylulose 5-phosphate
- RpiB, Ribose 5-phosphate isomerase B (COG0698; EC 5.3.1.6): HL652_RS04580 (WP_171704200.1, 162 aa)
  aldehydo-D-ribose 5-phosphate = D-ribulose 5-phosphate
- TktA, Transketolase (COG0021; EC 2.2.1.1): HL652_RS07845 (WP_171704816.1, 697 aa)
  D-sedoheptulose 7-phosphate + D-glyceraldehyde 3-phosphate = aldehydo-D-ribose 5-phosphate + D-xylulose 5-phosphate
- TalB, Transaldolase (COG0176; EC 2.2.1.2): HL652_RS07850 (WP_171704817.1, 369 aa), HL652_RS17595 (WP_171706509.1, 356 aa)
  D-sedoheptulose 7-phosphate + D-glyceraldehyde 3-phosphate = D-erythrose 4-phosphate + beta-D-fructose 6-phosphate
Not found in this genome: RpiA (COG0120)
